Pathway: Homologous recombination - Yoonia vestfoldensis
KEGG pathway lvs03440
Organism: Yoonia vestfoldensis (Prokaryotes > Bacteria > Alphaproteobacteria > Yoonia)
Derived from the reference map by orthology, which does not show that the pathway is active here.
Class: Genetic Information Processing > Replication and repair

## Genes
recJ (LOKVESSMR4R_02090): single-stranded-DNA-specific exonuclease RecJ [K07462; EC 3.1.-.-]
ssb (LOKVESSMR4R_01395): single-stranded DNA-binding protein [K03111]
recF (LOKVESSMR4R_03315): DNA replication and repair protein RecF [K03629]
LOKVESSMR4R_00198: DNA repair protein RecO [K03584]
recR (LOKVESSMR4R_02671): recombination protein RecR [K06187]
recA (LOKVESSMR4R_01310): DNA recombination/repair protein RecA [K03553]
polA (LOKVESSMR4R_02689): DNA polymerase I [K02335; EC 2.7.7.7]
ruvA (LOKVESSMR4R_00655): Holliday junction ATP-dependent DNA helicase RuvA [K03550]
ruvB (LOKVESSMR4R_00656): Holliday junction ATP-dependent DNA helicase RuvB [K03551; EC 5.6.2.4]
ruvC (LOKVESSMR4R_00654): crossover junction endodeoxyribonuclease RuvC [K01159; EC 3.1.21.10]
recG (LOKVESSMR4R_01465): ATP-dependent DNA helicase RecG [K03655; EC 5.6.2.4]
dnaE1 (LOKVESSMR4R_00599): DNA polymerase III subunit alpha [K02337; EC 2.7.7.7]
dnaN (LOKVESSMR4R_03316): DNA polymerase III subunit beta [K02338; EC 2.7.7.7]
dnaX (LOKVESSMR4R_02669): DNA polymerase III subunit tau [K02343; EC 2.7.7.7]
LOKVESSMR4R_03763: DNA polymerase III subunit delta [K02340; EC 2.7.7.7]
dnaX (LOKVESSMR4R_01935): DNA polymerase III subunit tau [K02341; EC 2.7.7.7]
polC (LOKVESSMR4R_03355): DNA polymerase III PolC-type [K02342; EC 2.7.7.7]
dnaQ (LOKVESSMR4R_03580): DNA polymerase III subunit epsilon [K02342; EC 2.7.7.7]
LOKVESSMR4R_01618: DNA polymerase III subunit chi [K02339; EC 2.7.7.7]
priA (LOKVESSMR4R_00460): primosomal protein N' [K04066; EC 5.6.2.4]
